Menaquinone biosynthesis in Natronobacterium gregoryi SP2

Class: Quinol/quinone metabolism. Proteins placed by automatic annotation (unreviewed entries).

Sub-pathway: menaquinol from 1,4-dihydroxy-2-naphthoate
Step 1 of 2: 1,4-dihydroxy-2-naphthoate polyprenyltransferase (EC 2.5.1.74). Genes: menA (Natgr_0210, L0AC77)
  an all-trans-polyprenyl diphosphate + 1,4-dihydroxy-2-naphthoate + H(+) = a 2-demethylmenaquinol + CO2 + diphosphate [RHEA:26478]

Not placed at a step:
Member: o-succinylbenzoate synthase (EC 4.2.1.113). Genes: menC (Natgr_0211, L0AE97)
  (1R,6R)-6-hydroxy-2-succinyl-cyclohexa-2,4-diene-1-carboxylate = 2-succinylbenzoate + H2O [RHEA:10196]
Member: 2-succinyl-5-enolpyruvyl-6-hydroxy-3-cyclohexene-1-carboxylic-acid synthase (EC 2.2.1.9). Genes: menD (Natgr_0063, L0ADV8)
  isochorismate + 2-oxoglutarate + H(+) = 5-enolpyruvoyl-6-hydroxy-2-succinyl-cyclohex-3-ene-1-carboxylate + CO2 [RHEA:25593]
Member: 1,4-dihydroxy-2-naphthoyl-CoA synthase (EC 4.1.3.36). Genes: menB (Natgr_0067, L0ABT7)
  2-succinylbenzoyl-CoA + H(+) = 1,4-dihydroxy-2-naphthoyl-CoA + H2O [RHEA:26562]
